L-proline degradation into L-glutamate in Stenotrophomonas beteli

Class: Amino-acid degradation. Proteins placed by automatic annotation (unreviewed entries).

Sub-pathway: L-glutamate from L-proline
Step 2 of 2: L-glutamate gamma-semialdehyde dehydrogenase (EC 1.2.1.88); proline dehydrogenase (EC 1.5.5.2). Genes: ARC23_14460 (A0A0R0AXM9)
  L-glutamate 5-semialdehyde + NAD(+) + H2O = L-glutamate + NADH + 2 H(+) [RHEA:30235]
  L-proline + a quinone = (S)-1-pyrroline-5-carboxylate + a quinol + H(+) [RHEA:23784]
